Pantothenate and CoA biosynthesis - Dreissena polymorpha (zebra mussel)
KEGG pathway dpol00770
Organism: Dreissena polymorpha (zebra mussel) (Eukaryotes > Animals > other Protostomes > Mollusks)
Genes are placed on KEGG's reference pathway by orthology. The organism may not use every step.
Class: Metabolism > Metabolism of cofactors and vitamins

## Coenzyme A biosynthesis, pantothenate => CoA (module M00120, complete in this genome)
1. Pantothenate => D-4'-Phosphopantothenate. ATP + Pantothenate <=> ADP + D-4'-Phosphopantothenate (R03018, EC 2.7.1.33). Catalysed by type II pantothenate kinase: 127874401.
2. D-4'-Phosphopantothenate => (R)-4'-Phosphopantothenoyl-L-cysteine. ATP + D-4'-Phosphopantothenate + L-Cysteine <=> AMP + Diphosphate + (R)-4'-Phosphopantothenoyl-L-cysteine (R04230, EC 6.3.2.51). Catalysed by phosphopantothenate---cysteine ligase (ATP): 127859981.
3. (R)-4'-Phosphopantothenoyl-L-cysteine => Pantetheine 4'-phosphate. (R)-4'-Phosphopantothenoyl-L-cysteine <=> Pantetheine 4'-phosphate + CO2 (R03269, EC 4.1.1.36). Catalysed by phosphopantothenoylcysteine decarboxylase: 127840826, 127840827.
4. Pantetheine 4'-phosphate <=> Dephospho-CoA. ATP + Pantetheine 4'-phosphate <=> Diphosphate + Dephospho-CoA (R03035, EC 2.7.7.3). Catalysed by phosphopantetheine adenylyltransferase / dephospho-CoA kinase: 127839988.
5. Dephospho-CoA => CoA. ATP + Dephospho-CoA <=> ADP + CoA (R00130, EC 2.7.1.24). Catalysed by phosphopantetheine adenylyltransferase / dephospho-CoA kinase: 127839988.

## Pyrimidine degradation, uracil => beta-alanine, thymine => 3-aminoisobutanoate (module M00046, complete in this genome)
1. Uracil <=> 5,6-Dihydrouracil. 5,6-Dihydrouracil + NADP+ <=> Uracil + NADPH + H+ (R00978, EC 1.3.1.2). Catalysed by dihydropyrimidine dehydrogenase (NADP+): 127855252.
2. 5,6-Dihydrouracil => 3-Ureidopropionate. 5,6-Dihydrouracil + H2O <=> 3-Ureidopropionate (R02269, EC 3.5.2.2). Catalysed by dihydropyrimidinase: 127832087.
3. 3-Ureidopropionate => beta-Alanine. 3-Ureidopropionate + H2O <=> beta-Alanine + CO2 + Ammonia (R00905, EC 3.5.1.6). Catalysed by beta-ureidopropionase: 127872632.
4. New starting compound: Thymine => (R)-5,6-Dihydrothymine. (R)-5,6-Dihydrothymine + NADP+ <=> Thymine + NADPH + H+ (R01415, EC 1.3.1.2). Catalysed by dihydropyrimidine dehydrogenase (NADP+): 127855252.
5. (R)-5,6-Dihydrothymine => (R)-3-Ureidoisobutyrate. (R)-5,6-Dihydrothymine + H2O <=> (R)-3-Ureidoisobutyrate (R03055, EC 3.5.2.2). Catalysed by dihydropyrimidinase: 127832087.
6. (R)-3-Ureidoisobutyrate => (R)-3-Amino-2-methylpropanoate. (R)-3-Ureidoisobutyrate + H2O <=> (R)-3-Amino-2-methylpropanoate + CO2 + Ammonia (R04666, EC 3.5.1.6). Catalysed by beta-ureidopropionase: 127872632.

## Further reactions
L-Valine <=> 3-Methyl-2-oxobutanoic acid. L-Valine + 2-Oxoglutarate <=> 3-Methyl-2-oxobutanoic acid + L-Glutamate (R01214, EC 2.6.1.42). Catalysed by branched-chain amino acid aminotransferase: 127869412, 127877573.
L-Aspartate => beta-Alanine. L-Aspartate <=> beta-Alanine + CO2 (R00489, EC 4.1.1.11). Catalysed by sulfinoalanine decarboxylase / aspartate 1-decarboxylase: 127857521, 127859940.
Spermine => 3-Aminopropanal. Spermine + Oxygen + H2O <=> Spermidine + 3-Aminopropanal + Hydrogen peroxide (R09076, EC 1.5.3.17). Catalysed by polyamine oxidase: 127874557.
3-Aminopropanal => beta-Alanine. 3-Aminopropanal + NAD+ + H2O <=> beta-Alanine + NADH + H+ (R00904, EC 1.2.1.3). Catalysed by aldehyde dehydrogenase (NAD+): 127845412, 127853030, 127853031, 127833728, 127877051.
CoA + Apo-[acyl-carrier protein] => Acyl-carrier protein + Adenosine 3',5'-bisphosphate. CoA + Apo-[acyl-carrier protein] <=> Adenosine 3',5'-bisphosphate + Acyl-carrier protein (R01625, EC 2.7.8.-). Catalysed by 4'-phosphopantetheinyl transferase: 127876172, 127879064.
Pantetheine => Pantetheine 4'-phosphate. ATP + Pantetheine <=> ADP + Pantetheine 4'-phosphate (R02971, EC 2.7.1.33). Catalysed by type II pantothenate kinase: 127874401.
Pantetheine => Pantothenate. Pantetheine + H2O <=> Pantothenate + Cysteamine (R02973, EC 3.5.1.92). Catalysed by pantetheine hydrolase: 127869323, 127833490, 127876282, 127860185, 127860381.
N-((R)-Pantothenoyl)-L-cysteine => (R)-4'-Phosphopantothenoyl-L-cysteine. ATP + N-((R)-Pantothenoyl)-L-cysteine <=> ADP + (R)-4'-Phosphopantothenoyl-L-cysteine (R04391, EC 2.7.1.33). Catalysed by type II pantothenate kinase: 127874401.

## Modules complete in this genome
Pyrimidine degradation, uracil => beta-alanine, thymine => 3-aminoisobutanoate (M00046)
Coenzyme A biosynthesis, pantothenate => CoA (M00120)
